Phototransduction - fly - Neodiprion pinetum (white pine sawfly)
KEGG pathway npt04745
Organism: Neodiprion pinetum (white pine sawfly) (Eukaryotes > Animals > Insects > Hymenoptera)
Derived from the reference map by orthology, which does not show that the pathway is active here.
Class: Organismal Systems > Sensory system

## Interactions and regulation (reference wiring, genes placed by orthology)
Galphaq/Gbeta76C/Ggamma30A activates Plc21C/124221219 [PLCB]/124224744 [PLCB].
Plc21C/124221219 [PLCB]/124224744 [PLCB] activates Diacylglycerol and D-myo-Inositol 1,4,5-trisphosphate.
Arachidonate activates Trpgamma.
Calcium cation acts indirectly on Trpgamma.

## Genes
Galphaq (124215881): G protein alpha q subunit isoform X1 [K04634]
Gbeta76C (124216840): guanine nucleotide-binding protein subunit beta-2 [K07972]
Ggamma30A (124213052): guanine nucleotide-binding protein subunit gamma-e [K04547]
Plc21C (124215548): 1-phosphatidylinositol 4,5-bisphosphate phosphodiesterase classes I and II [K05858; EC 3.1.4.11]
124221219: 1-phosphatidylinositol 4,5-bisphosphate phosphodiesterase isoform X1 [K05858; EC 3.1.4.11]
124224744: 1-phosphatidylinositol 4,5-bisphosphate phosphodiesterase [K05858; EC 3.1.4.11]
Trpgamma (124215848): transient receptor potential-gamma protein isoform X1 [K04967]
